Organism: Zea mays
Source: MapMan bin assignment (PLAZA 5.0)

Genes assigned to this bin (1):
- LOC100272939 (ku70-binding protein)

MapMan bin: Protein modification > targeting peptide maturation > mitochondrion > preprotein processing peptidase (ATP23)
Identifier: 18.11.2.5
Parent bin: Protein modification > targeting peptide maturation > mitochondrion
